EMBL GEMs Rhodobacter vinaykumarii DSM 18714: Vitamins and Cofactor Biosynthesis
Organism: Rhodobacter vinaykumarii DSM 18714
6 reactions and 4 genes.
The model file names no subsystems; reactions are grouped by the subsystem or pathway that their identifiers have in BiGG, VMH, KEGG or MetaCyc, so a group may be only a fragment of its pathway.

1. Acyl Carrier Protein Synthase, EC 3.6.1.-
   CoA + H2O => 2 H+ + Pantetheine 4'-phosphate + Adenosine 3',5'-bisphosphate  (cytosol)
   Genes: WP_076364097.1

2. Oxygen Independent coproporphyrinogen-III oxidase
   2 S-Adenosyl-L-methionine + Coproporphyrinogen III + 2 NADPH + 2 Ferredoxin (oxidized form 4:2) => 2 CO2 + 2 5'-Deoxyadenosine + 2 H+ + 2 L-Methionine + 2 NADP+ + Protoporphyrinogen IX + 2 Ferredoxin (reduced form 4:2)  (cytosol)
   Genes: WP_076366544.1

3. Hydroxymethylpyrimidine kinase (CTP)
   4-Amino-5-hydroxymethyl-2-methylpyrimidine + CTP => 4-Amino-2-methyl-5-phosphomethylpyrimidine + CDP + H+  (cytosol)
   Genes: WP_076363193.1

4. Hydroxymethylpyrimidine kinase (UTP)
   4-Amino-5-hydroxymethyl-2-methylpyrimidine + UTP => 4-Amino-2-methyl-5-phosphomethylpyrimidine + H+ + UDP  (cytosol)
   Genes: WP_076363193.1

5. Hydroxymethylpyrimidine kinase (GTP)
   4-Amino-5-hydroxymethyl-2-methylpyrimidine + GTP => 4-Amino-2-methyl-5-phosphomethylpyrimidine + GDP + H+  (cytosol)
   Genes: WP_076363193.1

6. Phosphopantothenate-cysteine ligase, EC 6.3.2.5
   D-4'-Phosphopantothenate + CTP + L-Cysteine => N-((R)-4-Phosphopantothenoyl)-L-cysteine + CDP + H+ + Phosphate  (cytosol)
   Genes: WP_076364306.1

Genes: WP_076364097.1, WP_076366544.1, WP_076363193.1, WP_076364306.1